Protein biosynthesis > mRNA quality control > Exon Junction complex (EJC) > core components
Vanilla planifolia, MapMan bin assignment (PLAZA 5.0)

Identifier: 17.3.1.1
Parent bin: Protein biosynthesis > mRNA quality control > Exon Junction complex (EJC)
Child terms with annotated genes: Protein biosynthesis > mRNA quality control > Exon Junction complex (EJC) > core components > component Magoh (3); Protein biosynthesis > mRNA quality control > Exon Junction complex (EJC) > core components > component Y14 (1); Protein biosynthesis > mRNA quality control > Exon Junction complex (EJC) > core components > component CASC3 (1)

Protein biosynthesis > mRNA quality control > Exon Junction complex (EJC) > core components > component Magoh (3):
HPP92_020677, HPP92_014893, HPP92_014889

Protein biosynthesis > mRNA quality control > Exon Junction complex (EJC) > core components > component Y14 (1):
HPP92_003156

Protein biosynthesis > mRNA quality control > Exon Junction complex (EJC) > core components > component CASC3 (1):
HPP92_009103
